Inositol phosphate metabolism in Anaerotruncus sp. CAG:528 (metagenomic species pangenome msp_0569)
Subsystem of Gut microbiome atlas model msp_0569, a genome-scale metabolic model of Anaerotruncus sp. CAG:528 (metagenomic species pangenome msp_0569). It holds 6 reactions.
The model file names no subsystems; reactions are grouped by the subsystem or pathway that their identifiers have in BiGG, VMH, KEGG or MetaCyc, so a group may be only a fragment of its pathway.

1. myo-Inositol 1-phosphate phosphahydrolase (rxn00881), EC 3.1.3.25
   H2O + Inositol 1-phosphate => Phosphate + H+ + L-Inositol  (cytosol)

2. myo-Inositol 4-phosphate phosphahydrolase (rxn00882), EC 3.1.3.25
   H2O + Inositol 4-phosphate => Phosphate + H+ + L-Inositol  (cytosol)

3. 2,4,6/3,5-Pentahydroxycyclohexanone hydro-lyase (rxn02007), EC 4.2.1.44
   2-Inosose => H2O + DKDI  (cytosol)

4. rxn12147, EC 3.7.1.-, 3.7.1.22
   H2O + DKDI => H+ + 5-Deoxy glucuronic acid  (cytosol)

5. rxn12146, EC 5.3.1.-
   5-Deoxy glucuronic acid <=> DKH  (cytosol)

6. ATP:5-dehydro-2-deoxy-D-gluconate 6-phosphotransferase (rxn03023), EC 2.7.1.92
   ATP + 5-Dehydro-2-deoxy-D-gluconate => ADP + DKHP  (cytosol)